One subsystem of EMBL GEMs Mycoplasma testudinis ATCC 43263, a genome-scale metabolic model of Mycoplasma testudinis ATCC 43263: 7 reactions and 4 genes.
The model file names no subsystems; reactions are grouped by the subsystem or pathway that their identifiers have in BiGG, VMH, KEGG or MetaCyc, so a group may be only a fragment of its pathway.

- Acetate + ATP <-> Acetyl phosphate + ADP in the cytosol. Acetate kinase (EC 2.7.2.15), encoded by WP_027119348.1.
- Acetyl-CoA + Phosphate <-> Acetyl phosphate + CoA in the cytosol. Phosphotransacetylase (EC 2.3.1.8), encoded by WP_027119882.1.
- D-Lactate + NAD+ <-> H+ + NADH + Pyruvate in the cytosol. D-lactate dehydrogenase (EC 1.1.1.28), encoded by WP_036499332.1.
- Acetaldehyde + CoA + NAD+ <-> Acetyl-CoA + H+ + NADH in the cytosol. Acetaldehyde dehydrogenase (acetylating) (EC 1.2.1.10), encoded by WP_027120025.1.
- Acetyl-CoA + 2 H+ + 2 NADH -> CoA + Ethanol + 2 NAD+ in the cytosol. Acetaldehyde dehydrogenase, encoded by WP_027120025.1.
- Ethanol + NAD+ <-> Acetaldehyde + H+ + NADH in the cytosol. Alcohol dehydrogenase (ethanol) (EC 1.1.1.71), encoded by WP_027120025.1.
- Acetaldehyde + H+ + NADH -> Ethanol + NAD+ in the cytosol. Alcohol dehydrogenase  reverse rxn  acetaldehyde   ethanol (EC 1.1.1.71), encoded by WP_027120025.1.

Genes: WP_027120025.1, WP_027119348.1, WP_036499332.1, WP_027119882.1

Subsystem: Pyruvate metabolism